# Galactose metabolism - Pseudogulbenkiania sp. NH8B
KEGG pathway pse00052
Organism: Pseudogulbenkiania sp. NH8B (Prokaryotes > Bacteria > Betaproteobacteria > Pseudogulbenkiania)
Projected from a reference pathway through KEGG orthologs, so not all of it need apply to this organism.
Class: Metabolism > Carbohydrate metabolism

[Reactions]
UDP-alpha-D-galactose <=> UDP-glucose. UDP-glucose <=> UDP-alpha-D-galactose (R00291, EC 5.1.3.2). Catalysed by UDP-glucose 4-epimerase: NH8B_1043, NH8B_3555.
D-Tagatose 6-phosphate <=> D-Tagatose 1,6-bisphosphate. D-Tagatose 6-phosphate + ATP <=> D-Tagatose 1,6-bisphosphate + ADP (R03236, EC 2.7.1.11). Catalysed by ATP-dependent phosphofructokinase / diphosphate-dependent phosphofructokinase: NH8B_1219.
alpha-D-Glucose <=> alpha-D-Glucose 6-phosphate. ATP + alpha-D-Glucose <=> ADP + alpha-D-Glucose 6-phosphate (R01786, EC 2.7.1.2). Catalysed by glucokinase: glk (NH8B_0117).
Sucrose => D-Glucose + D-Fructose. Sucrose + H2O <=> D-Fructose + D-Glucose (R00801, EC 3.2.1.20). Catalysed by alpha-glucosidase: NH8B_4096.
D-Glucose 1-phosphate <=> UDP-glucose. UTP + D-Glucose 1-phosphate <=> Diphosphate + UDP-glucose (R00289, EC 2.7.7.9). Catalysed by UTP--glucose-1-phosphate uridylyltransferase: NH8B_0477.
D-Glucose 1-phosphate <=> alpha-D-Glucose 6-phosphate (R00959, EC 5.4.2.2). Catalysed by phosphomannomutase / phosphoglucomutase: NH8B_1933.

[Compounds on the reference map, across all species]
UDP-glucose; D-Glucose; UDP-alpha-D-galactose; D-Fructose 6-phosphate; Sucrose; D-Fructose; D-Glucose 1-phosphate; Glycerone phosphate; Glycerol; D-Glyceraldehyde 3-phosphate; D-Galactose; myo-Inositol; D-Mannose; Lactose; alpha-D-Glucose; alpha-D-Galactose 1-phosphate; Raffinose; D-Glyceraldehyde; alpha-D-Glucose 6-phosphate; D-Sorbitol; D-Tagatose; D-Galactonate; alpha-D-Galactose; D-Tagatose 6-phosphate; D-Galactose 6-phosphate; N-Acetyl-D-galactosamine; 2-Dehydro-3-deoxy-D-galactonate; alpha-D-Galactosyl-(1->3)-1D-myo-inositol; 2-Dehydro-3-deoxy-6-phospho-D-galactonate; Stachyose; Galactitol; D-Galactosamine; D-Galactono-1,5-lactone; D-Galactono-1,4-lactone; UDP-alpha-D-galactofuranose; D-Tagatose 1,6-bisphosphate; Lactose 6'-phosphate; Melibiitol; Epimelibiose; 3-beta-D-Galactosyl-sn-glycerol; Melibiose; D-Gal alpha 1->6D-Gal alpha 1->6D-Glucose; Galactan; Galactitol 1-phosphate; N-Acetyl-D-galactosamine 6-phosphate; D-Galactosamine 6-phosphate

[Related pathways]
Glycolysis / Gluconeogenesis; Pentose phosphate pathway; Pentose and glucuronate interconversions; Fructose and mannose metabolism; Amino sugar and nucleotide sugar metabolism
